Nicotinate and nicotinamide metabolism in unclassified Lachnospiraceae (metagenomic species pangenome msp_1656)
Subsystem of Gut microbiome atlas model msp_1656, a genome-scale metabolic model of unclassified Lachnospiraceae (metagenomic species pangenome msp_1656). It holds 11 reactions.
The model file names no subsystems; reactions are grouped by the subsystem or pathway that their identifiers have in BiGG, VMH, KEGG or MetaCyc, so a group may be only a fragment of its pathway.

reaction | equation | compartment | EC | gene rule | PMID
rxn00105: ATP:nicotinamide-nucleotide adenylyltransferase | ATP + Nicotinamide ribonucleotide ⇌ NAD + PPi | cytosol | 2.7.7.1, 2.7.7.18 | - | -
rxn00338: L-aspartate oxidase | O2 + L-Aspartate → H2O2 + H+ + Iminoaspartate | cytosol | 1.4.3.16 | - | -
rxn02988: quinolinate synthase | Glycerone-phosphate + Iminoaspartate → 2 H2O + Phosphate + H+ + Quinolinate | cytosol | 2.5.1.72 | - | -
rxn02402: Nicotinate-nucleotide:pyrophosphate phosphoribosyltransferase | CO2 + PPi + Nicotinate ribonucleotide ⇌ 2 H+ + PRPP + Quinolinate | cytosol | 2.4.2.19 | - | -
rxn01265: Nicotinate D-ribonucleotide:pyrophosphate phosphoribosyltransferase | PPi + Nicotinate ribonucleotide ⇌ H+ + PRPP + Niacin | cytosol | 2.4.2.11 | - | -
rxn01647: Nicotinate D-ribonucleoside:orthophosphate ribosyltransferase | Phosphate + Nicotinate D-ribonucleoside ⇌ Niacin + Ribose 1-phosphate | cytosol | 2.4.2.1 | - | -
rxn01646: N-Ribosylnicotinamide:orthophosphate ribosyltransferase | Phosphate + N-Ribosylnicotinamide ⇌ Nicotinamide + Ribose 1-phosphate | cytosol | 2.4.2.1 | - | -
rxn01670: Nicotinamide ribonucleotide phosphohydrolase | H2O + Nicotinamide ribonucleotide → Phosphate + H+ + N-Ribosylnicotinamide | cytosol | 3.1.3.5 | - | -
rxn02155: ATP:nicotinamide-nucleotide adenylyltransferase | ATP + Nicotinate ribonucleotide ⇌ PPi + Deamido-NAD | cytosol | 2.7.7.1, 2.7.7.18 | - | -
rxn00190: Deamido-NAD+:L-glutamine amido-ligase (AMP-forming) | H2O + ATP + L-Glutamine + Deamido-NAD → NAD + PPi + AMP + L-Glutamate | cytosol | 6.3.5.1 | - | -
rxn02400: Nicotinate D-ribonucleotide phosphohydrolase | H2O + Nicotinate ribonucleotide → Phosphate + H+ + Nicotinate D-ribonucleoside | cytosol | 3.1.3.5 | - | -